# Phvul.006G123000 targets

Organism: Phaseolus vulgaris
Source: PlantRegMap
Method: promoter scan with the factor's binding motif, no further support

Genes with the motif in their promoter (301):
Phvul.010G029400, Phvul.006G133400, Phvul.005G118200, Phvul.008G060800, Phvul.011G050100, Phvul.007G167000, Phvul.004G165900, Phvul.008G016800, Phvul.009G070800, Phvul.007G065900, Phvul.005G101200, Phvul.008G291700, Phvul.004G140500, Phvul.002G039200, Phvul.005G046000, Phvul.007G002100, Phvul.002G165200, Phvul.002G331600, Phvul.008G065400, Phvul.001G041900, Phvul.002G151900, Phvul.008G267000, Phvul.004G029700, Phvul.006G083800, Phvul.007G078500,
Phvul.006G178800, Phvul.011G067400, Phvul.007G201900, Phvul.001G056000, Phvul.007G110300, Phvul.010G154100, Phvul.002G100100, Phvul.009G012300, Phvul.001G035200, Phvul.003G057400, Phvul.004G113300, Phvul.007G218800, Phvul.003G278500, Phvul.002G071500, Phvul.006G187700, Phvul.004G029500, Phvul.006G156700, Phvul.011G026200, Phvul.002G123400, Phvul.001G257700, Phvul.003G014100, Phvul.007G205900, Phvul.003G070900, Phvul.005G004900, Phvul.008G124600,
Phvul.011G207800, Phvul.005G184400, Phvul.001G086400, Phvul.006G004100, Phvul.001G038500, Phvul.001G132500, Phvul.011G198800, Phvul.003G003100, Phvul.008G148400, Phvul.006G170900, Phvul.008G040800, Phvul.008G167700, Phvul.004G147600, Phvul.007G029400, Phvul.007G049100, Phvul.003G134800, Phvul.001G148300, Phvul.003G000500, Phvul.003G264700, Phvul.009G062000, Phvul.007G093100, Phvul.002G100700, Phvul.001G128700, Phvul.003G129700, Phvul.010G138000,
Phvul.001G122400, Phvul.007G243200, Phvul.008G074100, Phvul.005G185800, Phvul.010G110800, Phvul.006G030300, Phvul.008G014700, Phvul.007G048100, Phvul.005G079100, Phvul.005G099000, Phvul.006G211100, Phvul.009G187500, Phvul.011G080400, Phvul.011G103900, Phvul.009G240700, Phvul.009G178700, Phvul.003G256400, Phvul.003G021700, Phvul.002G038700, Phvul.006G191900, Phvul.003G188300, Phvul.007G267300, Phvul.011G008000, Phvul.007G136100, Phvul.003G269200,
Phvul.006G173100, Phvul.003G206800, Phvul.009G022100, Phvul.010G137900, Phvul.011G105900, Phvul.004G156800, Phvul.005G021400, Phvul.010G160600, Phvul.007G212600, Phvul.001G212300, Phvul.004G008600, Phvul.001G125200, Phvul.004G081900, Phvul.007G030300, Phvul.011G138200, Phvul.002G067300, Phvul.008G033200, Phvul.004G143900, Phvul.003G020800, Phvul.011G168400, Phvul.005G068300, Phvul.007G266600, Phvul.011G119200, Phvul.011G179500, Phvul.008G012200,
Phvul.008G108000, Phvul.011G133400, Phvul.008G036900, Phvul.002G310600, Phvul.004G177600, Phvul.009G058400, Phvul.006G041200, Phvul.008G088300, Phvul.001G132700, Phvul.006G068700, Phvul.003G205900, Phvul.009G022200, Phvul.010G138500, Phvul.001G132300, Phvul.009G054900, Phvul.006G164000, Phvul.007G145800, Phvul.001G120900, Phvul.009G002400, Phvul.002G093300, Phvul.008G006400, Phvul.008G088400, Phvul.010G016800, Phvul.007G216900, Phvul.009G203400,
Phvul.001G116000, Phvul.007G159500, Phvul.004G106900, Phvul.007G058700, Phvul.002G248600, Phvul.003G105000, Phvul.011G113000, Phvul.007G277600, Phvul.007G126100, Phvul.004G013200, Phvul.009G156900, Phvul.004G015600, Phvul.001G052300, Phvul.001G136300, Phvul.006G086200, Phvul.006G094100, Phvul.011G138100, Phvul.007G202000, Phvul.002G288400, Phvul.001G084400, Phvul.011G132300, Phvul.008G135300, Phvul.003G014200, Phvul.007G161100, Phvul.010G082800,
Phvul.006G140200, Phvul.001G132600, Phvul.005G101700, Phvul.003G011500, Phvul.005G145500, Phvul.002G018700, Phvul.010G082000, Phvul.007G093900, Phvul.010G028800, Phvul.006G037300, Phvul.008G238400, Phvul.002G315400, Phvul.002G255700, Phvul.002G044100, Phvul.011G012400, Phvul.008G277000, Phvul.005G109300, Phvul.001G108000, Phvul.009G251300, Phvul.007G051400, Phvul.006G172400, Phvul.010G028200, Phvul.001G074500, Phvul.006G205500, Phvul.003G154700,
Phvul.004G100300, Phvul.011G094400, Phvul.006G066800, Phvul.005G153200, Phvul.002G076500, Phvul.008G014600, Phvul.008G264100, Phvul.002G142500, Phvul.008G231400, Phvul.002G221100, Phvul.011G163900, Phvul.003G012300, Phvul.006G044300, Phvul.011G108100, Phvul.001G107800, Phvul.004G058100, Phvul.005G132200, Phvul.004G033700, Phvul.007G036700, Phvul.006G174400, Phvul.009G133500, Phvul.007G084000, Phvul.011G103100, Phvul.003G156200, Phvul.002G078500,
Phvul.008G157800, Phvul.011G151200, Phvul.001G134000, Phvul.007G266900, Phvul.010G023800, Phvul.005G027400, Phvul.011G185200, Phvul.006G047900, Phvul.010G069000, Phvul.002G214200, Phvul.007G033900, Phvul.001G163700, Phvul.006G044200, Phvul.002G301700, Phvul.008G077800, Phvul.009G129400, Phvul.003G080500, Phvul.006G199600, Phvul.006G208100, Phvul.005G146200, Phvul.011G008700, Phvul.005G045700, Phvul.010G026300, Phvul.008G008000, Phvul.001G126900,
Phvul.007G058900, Phvul.003G026600, Phvul.010G129600, Phvul.001G264200, Phvul.003G228900, Phvul.003G097100, Phvul.003G074300, Phvul.009G226500, Phvul.010G057600, Phvul.010G063100, Phvul.008G218100, Phvul.009G259100, Phvul.002G188000, Phvul.008G210000, Phvul.011G161200, Phvul.004G055900, Phvul.L006400, Phvul.010G148100, Phvul.003G076600, Phvul.005G150700, Phvul.006G068900, Phvul.010G018400, Phvul.004G069000, Phvul.007G220700, Phvul.001G181700,
Phvul.006G095100, Phvul.008G077700, Phvul.007G171100, Phvul.004G014000, Phvul.008G101300, Phvul.004G070800, Phvul.001G133100, Phvul.003G127600, Phvul.005G077500, Phvul.008G042900, Phvul.005G008600, Phvul.008G230300, Phvul.002G255300, Phvul.008G240500, Phvul.004G039100, Phvul.010G041200, Phvul.006G019300, Phvul.005G132600, Phvul.001G103700, Phvul.001G071200, Phvul.008G171400, Phvul.002G174000, Phvul.L005700, Phvul.008G171300, Phvul.009G176700,
Phvul.005G018000
